EMBL GEMs Corynebacterium singulare IBS B52218: Transport, extracellular
Organism: Corynebacterium singulare IBS B52218
44 reactions and 28 genes.
The model file names no subsystems; reactions are grouped by the subsystem or pathway that their identifiers have in BiGG, VMH, KEGG or MetaCyc, so a group may be only a fragment of its pathway.

reaction | equation | compartment | EC | gene rule | PMID
4 aminobutyrate reversible transport in via proton symport | 4-Aminobutanoate [extracellular space] + H+ [extracellular space] <-> 4-Aminobutanoate [cytosol] + H+ [cytosol] | several | - | WP_042530336.1 | -
Acetaldehyde reversible transport | Acetaldehyde [extracellular space] <-> Acetaldehyde [cytosol] | several | - | none (spontaneous) | -
2 oxoglutarate reversible transport via symport | 2-Oxoglutarate [extracellular space] + H+ [extracellular space] <-> 2-Oxoglutarate [cytosol] + H+ [cytosol] | several | - | WP_042528836.1 | -
L alanine reversible transport via proton symport | L-Alanine [extracellular space] + H+ [extracellular space] <-> L-Alanine [cytosol] + H+ [cytosol] | several | - | WP_042531432.1 or WP_042532051.1 | -
L arganine reversible transport via proton symport | L-Arginine [extracellular space] + H+ [extracellular space] -> L-Arginine [cytosol] + H+ [cytosol] | several | - | WP_042529709.1 or WP_042531785.1 | -
ARGtiDF | L-Arginine [extracellular space] <-> L-Arginine [cytosol] | several | - | WP_042529740.1 | -
Aspartate transport via proton symport (2 H) | L-Aspartate [extracellular space] + 2 H+ [extracellular space] -> L-Aspartate [cytosol] + 2 H+ [cytosol] | several | - | WP_042532908.1 | -
L-asparate transport via proton symport (3 H) | L-Aspartate [extracellular space] + 3 H+ [extracellular space] -> L-Aspartate [cytosol] + 3 H+ [cytosol] | several | - | WP_042530949.1 | -
Benzoate transport (diffusion) | Benzoate [extracellular space] <-> Benzoate [cytosol] | several | - | none (spontaneous) | -
CO2 transporter via diffusion | CO2 [extracellular space] <-> CO2 [cytosol] | several | - | none (spontaneous) | -
D lactate transport via proton symport | H+ [extracellular space] + D-Lactate [extracellular space] <-> H+ [cytosol] + D-Lactate [cytosol] | several | - | WP_042530429.1 | -
Deoxyribose transport via ABC system | ATP [cytosol] + H2O [cytosol] + Deoxyribose [extracellular space] -> ADP [cytosol] + H+ [cytosol] + Phosphate [cytosol] + Deoxyribose [cytosol] | several | - | - | -
Fumarate transport via proton symport (2 H) | Fumarate [extracellular space] + 2 H+ [extracellular space] -> Fumarate [cytosol] + 2 H+ [cytosol] | several | - | WP_042532908.1 | -
Fumarate transport via proton symport (3 H) | Fumarate [extracellular space] + 3 H+ [extracellular space] -> Fumarate [cytosol] + 3 H+ [cytosol] | several | - | WP_042529203.1 or WP_042530949.1 | -
D-glucose transport in via proton symport | D-Glucose [extracellular space] + H+ [extracellular space] -> D-Glucose [cytosol] + H+ [cytosol] | several | - | WP_042533428.1 | -
Glyceraldehyde facilitated diffusion | D-Glyceraldehyde [extracellular space] <-> D-Glyceraldehyde [cytosol] | several | - | WP_042532686.1 | -
Glycolate transport via proton symport, reversible | Glycolate [extracellular space] + H+ [extracellular space] <-> Glycolate [cytosol] + H+ [cytosol] | several | - | WP_042530429.1 | -
Glycerol transport via channel | Glycerol [cytosol] <-> Glycerol [extracellular space] | several | - | WP_042532686.1 | -
Guanine reversible transport via proton symport | Guanine [extracellular space] + H+ [extracellular space] -> Guanine [cytosol] + H+ [cytosol] | several | - | WP_042529966.1 | -
H2O transport via diffusion | H2O [extracellular space] <-> H2O [cytosol] | several | - | none (spontaneous) | -
H2St | Hydrogen sulfide [extracellular space] <-> Hydrogen sulfide [cytosol] | several | - | none (spontaneous) | -
Hypoxanthine reversible transport via proton symport | H+ [extracellular space] + Hypoxanthine [extracellular space] -> H+ [cytosol] + Hypoxanthine [cytosol] | several | - | WP_042529966.1 | -
Potassium reversible transport  via proton symport | H+ [extracellular space] + Potassium [extracellular space] -> H+ [cytosol] + Potassium [cytosol] | several | - | WP_042528840.1 or WP_042532823.1 | -
Lactose transport via proton symport | H+ [extracellular space] + Lactose [extracellular space] <-> H+ [cytosol] + Lactose [cytosol] | several | - | - | -
L lactate reversible transport via proton symport | H+ [extracellular space] + L-Lactate [extracellular space] <-> H+ [cytosol] + L-Lactate [cytosol] | several | - | WP_042530429.1 | -
LYStiDF | L-Lysine [extracellular space] <-> L-Lysine [cytosol] | several | - | WP_042529740.1 | -
Malate transport via proton symport (2 H) | 2 H+ [extracellular space] + L-Malate [extracellular space] -> 2 H+ [cytosol] + L-Malate [cytosol] | several | - | WP_042532908.1 | -
Malate transport via proton symport (3 H) | 3 H+ [extracellular space] + L-Malate [extracellular space] -> 3 H+ [cytosol] + L-Malate [cytosol] | several | - | WP_042530949.1 | -
Nicotinic acid transport | Nicotinate [extracellular space] -> Nicotinate [cytosol] | several | - | - | -
Sodium proton antiporter  HNA is 11 | Sodium [cytosol] + H+ [extracellular space] -> H+ [cytosol] + Sodium [extracellular space] | several | - | WP_042528897.1 or WP_042531419.1 or WP_042532411.1 or WP_042532413.1 or WP_042532415.1 | -
Nicotinamide acid uptake | Nicotinamide [extracellular space] -> Nicotinamide [cytosol] | several | - | - | -
Ammonia reversible transport | Ammonium [extracellular space] <-> Ammonium [cytosol] | several | - | none (spontaneous) | -
O2 transport  diffusion | O2 [extracellular space] <-> O2 [cytosol] | several | - | none (spontaneous) | -
Phosphate reversible transport via symport | H+ [extracellular space] + Phosphate [extracellular space] <-> H+ [cytosol] + Phosphate [cytosol] | several | - | WP_042528847.1 | -
Pantothenate reversible transport via proton symport | H+ [extracellular space] + (R)-Pantothenate [extracellular space] <-> H+ [cytosol] + (R)-Pantothenate [cytosol] | several | - | WP_042529978.1 | -
L proline reversible transport via proton symport | H+ [extracellular space] + L-Proline [extracellular space] <-> H+ [cytosol] + L-Proline [cytosol] | several | - | WP_042530002.1 or WP_042530405.1 or WP_052471438.1 | -
Na+/Proline-L symporter | Sodium [extracellular space] + L-Proline [extracellular space] -> Sodium [cytosol] + L-Proline [cytosol] | several | - | WP_042530405.1 | -
Spermidine transport out via proton antiport | Spermidine [cytosol] + H+ [extracellular space] -> H+ [cytosol] + Spermidine [extracellular space] | several | - | WP_042530378.1 | -
Succinate transport via proton symport (2 H) | 2 H+ [extracellular space] + Succinate [extracellular space] -> 2 H+ [cytosol] + Succinate [cytosol] | several | - | WP_042532908.1 | -
Succinate transport via proton symport | H+ [extracellular space] + Succinate [extracellular space] <-> H+ [cytosol] + Succinate [cytosol] | several | - | WP_042530491.1 or WP_042532908.1 | -
Succintate transport via proton symport (3 H) | 3 H+ [extracellular space] + Succinate [extracellular space] -> 3 H+ [cytosol] + Succinate [cytosol] | several | - | WP_042530949.1 | -
Urea transport via facilitate diffusion | Urea [extracellular space] <-> Urea [cytosol] | several | - | WP_042532686.1 | -
Ornithine transport via diffusion | Ornithine [extracellular space] <-> Ornithine [cytosol] | several | - | WP_042529740.1 | -
Putrescine/ornithine antiporter | Ornithine [cytosol] + Putrescine [extracellular space] <-> Putrescine [cytosol] + Ornithine [extracellular space] | several | - | - | -

Genes: WP_042530336.1, WP_042528836.1, WP_042531432.1, WP_042532051.1, WP_042529709.1, WP_042531785.1, WP_042529740.1, WP_042532908.1, WP_042530949.1, WP_042530429.1, WP_042529203.1, WP_042533428.1, WP_042532686.1, WP_042529966.1, WP_042528840.1, WP_042532823.1, WP_042528897.1, WP_042531419.1, WP_042532411.1, WP_042532413.1, WP_042532415.1, WP_042528847.1, WP_042529978.1, WP_042530002.1, WP_042530405.1, WP_052471438.1, WP_042530378.1, WP_042530491.1